Subunit: HENMT1
Organism: Homo sapiens

Predicted complexes listed under this subunit:
- HENMT1, PECR [hu.MAP3]
- HENMT1, POMGNT2, PECR [hu.MAP2]
- HENMT1, HDHD3, MTHFD2L [hu.MAP3]
- GAS6, HENMT1, WFDC11, SUN3, MTHFD2L [hu.MAP3]